C5-Branched dibasic acid metabolism - Methanohalobium evestigatum
KEGG pathway mev00660
Organism: Methanohalobium evestigatum (Prokaryotes > Archaea > Methanobacteriota > Methanohalobium)
Derived from the reference map by orthology, which does not show that the pathway is active here.
Class: Metabolism > Carbohydrate metabolism

Isoleucine biosynthesis, pyruvate => 2-oxobutanoate (module M00535, complete in this genome)
(1) Pyruvate => (R)-2-Methylmalate. Acetyl-CoA + Pyruvate + H2O <=> (R)-2-Methylmalate + CoA (R07399, EC 2.3.3.21). Catalysed by (R)-citramalate synthase: Metev_0743.
(2) (R)-2-Methylmalate <=> 2-Methylmaleate. (R)-2-Methylmalate <=> 2-Methylmaleate + H2O (R03896, EC 4.2.1.35). Catalysed by 3-isopropylmalate/(R)-2-methylmalate dehydratase large subunit: Metev_1779; 3-isopropylmalate/(R)-2-methylmalate dehydratase small subunit: Metev_0083.
(3) 2-Methylmaleate <=> D-erythro-3-Methylmalate. 2-Methylmaleate + H2O <=> D-erythro-3-Methylmalate (R03898, EC 4.2.1.35). Catalysed by 3-isopropylmalate/(R)-2-methylmalate dehydratase large subunit: Metev_1779; 3-isopropylmalate/(R)-2-methylmalate dehydratase small subunit: Metev_0083.
(4) D-erythro-3-Methylmalate <=> 2-Oxobutanoate. Reaction R00994. No gene is listed for this step.

Further reactions
* Pyruvate => (S)-2-Acetolactate. (S)-2-Acetolactate + CO2 <=> 2 Pyruvate (R00226, EC 2.2.1.6). Catalysed by acetolactate synthase I/II/III large subunit: Metev_2230, Metev_0744; acetolactate synthase I/III small subunit: Metev_0745.

Modules complete in this genome
* Isoleucine biosynthesis, pyruvate => 2-oxobutanoate (M00535)
